Caspase activation via extrinsic apoptotic signalling pathway

Organism: Sus scrofa
Source: Reactome R-SSC-5357769; GO: extrinsic apoptotic signaling pathway (GO:0097191)

Inferred computationally, by protein orthology, from the curated human pathway; names of forms and residue numbers follow that pathway's proteins.

References, PMID: 11048727, 7684370, 2787530, 14744432, 20173780

Parent pathway: Apoptosis
Child pathways:
- Ligand-independent caspase activation via DCC
- Ligand-dependent caspase activation

Participating genes (sub-pathways included) (18): APPL1, CASP3, CASP8, CASP9, CD14, DCC, FADD, FAS, FASLG, LOC100624226, LOC100737977, LY96, RIPK1, TICAM1, TICAM2, TLR4, TRADD, TRAF2